LOC107776521 targets (part 4 of 6)
Nicotiana tabacum, PlantRegMap

Genes with the motif in their promoter, continued:
LOC107771026 LOC107799944 LOC107830819 LOC107765547 LOC107789149 LOC107788222 LOC107791528 LOC107817195 LOC107759725 LOC107826257 LOC107828170 LOC107824232 LOC107809801 LOC107828664 LOC107777274 LOC107791320 LOC107760349 LOC107789977 LOC107778088 LOC107787582 LOC107804546 LOC107791884 LOC107790227 LOC107819912 LOC107786291
LOC107762759 LOC107791335 LOC107823604 LOC107804952 LOC107765321 LOC107792678 LOC107817725 LOC107791098 LOC107769502 LOC107779517 LOC107762280 LOC107812549 LOC107785339 LOC107780845 LOC107812320 LOC107832412 LOC107785924 LOC107790325 LOC107763393 LOC107818237 LOC107768773 LOC107811087 LOC107775868 LOC107820500 LOC107763880
LOC107787079 LOC107792745 LOC107766716 LOC107782501 LOC107781472 LOC107826373 LOC107826306 LOC107772804 LOC107759150 LOC107782270 LOC107771896 LOC107760785 LOC107807097 LOC107818798 LOC107831062 LOC107785049 LOC107781882 LOC107781801 LOC107788402 LOC107779231 LOC107830049 LOC107815814 LOC107782879 LOC107812802 LOC107808973
LOC107785454 LOC107819526 LOC107761626 LOC107810662 LOC107769953 LOC107820280 LOC107795747 LOC107777740 LOC107797963 LOC107828915 LOC107803935 LOC107764506 LOC107759615 LOC107819913 LOC107789552 LOC107799786 LOC107782942 LOC107813388 LOC107778336 LOC107828630 LOC107785670 LOC107774806 LOC107773951 LOC107770015 LOC107831393
LOC107788636 LOC107830015 LOC107799032 LOC107824677 LOC107774751 LOC107779342 LOC107811821 LOC107800556 LOC107820089 LOC107781016 LOC107771345 LOC107821357 LOC107823138 LOC107809381 LOC107794786 LOC107766640 LOC107794737 LOC107773961 LOC107795359 LOC107820529 LOC107805003 LOC107823116 LOC107827682 LOC107781935 LOC107828989
LOC107831209 LOC107826489 LOC107792927 LOC107779370 LOC107767851 LOC107784176 LOC107832645 LOC107792110 LOC107797164 LOC107793839 LOC107774382 LOC107829642 LOC107771120 LOC107827145 LOC107821639 LOC107774207 LOC107816415 LOC107812376 LOC107829879 LOC107784240 LOC107785277 LOC107763238 LOC107800317 LOC107804215 LOC107822350
LOC107765896 LOC107767508 LOC107802794 LOC107832560 LOC107824485 LOC107776802 LOC107804788 LOC107808650 LOC107822559 LOC107815772 LOC107796967 LOC107768848 LOC107776465 LOC107816603 LOC107815595 LOC107824143 LOC107790547 LOC107822519 LOC107828498 LOC107816668 LOC107781537 LOC107776466 LOC107806861 LOC107777417 LOC107778563
LOC107803223 LOC107793625 LOC107807530 LOC107767168 LOC107828775 LOC107812907 LOC107790303 LOC107797177 LOC107766151 LOC107815264 LOC107760344 LOC107780523 LOC107764613 LOC107790215 LOC107803987 LOC107803410 LOC107785682 LOC107778211 LOC107759158 LOC107817155 LOC107780024 LOC107808033 LOC107814414 LOC107768709 LOC107786120
LOC107771073 LOC107775311 LOC107807707 LOC107768152 LOC107822384 LOC107809539 LOC107819989 LOC107772318 LOC107790687 LOC107770309 LOC107779372 LOC107780058 LOC107826024 orf237 LOC107807433 LOC107810787 LOC107823230 LOC107801346 LOC107802277 LOC107779875 LOC107824286 LOC107786265 LOC107772273 LOC107793567 LOC107783617
LOC107816961 LOC107808191 LOC107818741 LOC107786246 LOC107783855 LOC107798086 LOC107818320 LOC107779387 LOC107761916 LOC107766354 LOC107770931 LOC107809278 LOC107760634 LOC107823853 LOC107830148 LOC107763197 LOC107768649 LOC107765239 LOC107773756 LOC107810608 LOC107776315 LOC107770353 LOC107828007 LOC107795594 LOC107809955
LOC107796831 LOC107800021 LOC107764164 LOC107815323 LOC107816758 LOC107796752 LOC107760399 LOC107792302 LOC107821408 LOC107813352 LOC107783599 LOC107825393 LOC107805353 LOC107811754 LOC107799232 TRNAV-UAC LOC107763941 LOC107769114 LOC107820626 LOC107787986 LOC107792751 LOC107817230 LOC107788674 LOC107773767 LOC107813982
LOC107766858 LOC107810128 LOC107789057 LOC107827535 LOC107809110 LOC107801095 LOC107799002 LOC107819671 LOC107763559 LOC107767879 LOC107826242 LOC107799791 LOC107828489 LOC107805808 LOC107802210 LOC107794009 LOC107820938 LOC107794589 LOC107796817 LOC107784864 LOC107827387 LOC107769418 LOC107812559 LOC107815849 LOC107783988
LOC107777052 LOC107793767 LOC107821306 LOC107816723 LOC107808857 LOC107829492 LOC107786165 LOC107793427 LOC107829933 LOC107824433 LOC107786736 LOC107809996 LOC107789706 LOC107803519 LOC107797880 LOC107783584 LOC107778527 LOC107794643 LOC107795446 LOC107821765 LOC107801474 LOC107784312 LOC107818685 LOC107776272 LOC107788115
LOC107818571 LOC107829381 LOC107812588 LOC107792342 LOC107788900 LOC107785366 LOC107793375 LOC107788480 LOC107799613 LOC107802008 LOC107816889 LOC107819090 LOC107815396 LOC107825161 LOC107824796 LOC107792753 LOC107820892 LOC107817630 LOC107799888 LOC107760978 LOC107819977 LOC107762548 LOC107788684 LOC107782705 LOC107759833
LOC107832050 LOC107792761 LOC107813383 LOC107803576 LOC107777840 LOC107776486 LOC107813037 LOC107794336 LOC107766902 LOC107774542 LOC107797699 LOC107807675 LOC107824339 LOC107765345 LOC107781238 LOC107824847 LOC107831175 LOC107814869 LOC107765791 LOC107777157 LOC107822807 LOC107775004 LOC107828266 LOC107805552 LOC107760453
LOC107782161 LOC107777464 LOC107807090 LOC107796150 LOC107799353 LOC107796727 LOC107795367 LOC107823148 LOC107825560 LOC107762449 LOC107776132 LOC107772351 LOC107822118 LOC107811136 LOC107793630 LOC107766580 LOC107788362 LOC107764794 LOC107763333 LOC107768121 LOC107787411 LOC107812217 LOC107779070 LOC107797569 LOC107819747
LOC107759743 LOC107819200 LOC107784610 LOC107826520 LOC107798440 LOC107795578 LOC107828321 LOC107776327 LOC107782253 LOC107817087 LOC107820881 LOC107823405 LOC107793145 LOC107768304 LOC107829141 LOC107819409 LOC107806914 LOC107810762 LOC107770192 LOC107788201 LOC107780007 LOC107814805 LOC107806984 LOC107762001 LOC107817519
LOC107805377 LOC107808246 LOC107822698 LOC107812109 LOC107780994 LOC107796428 LOC107795431 LOC107760567 LOC107779636 LOC107794992 LOC107814367 LOC107830605 LOC107767860 LOC107775581 LOC107802559 LOC107770039 LOC107764086 LOC107761056 LOC107825029 LOC107804985 LOC107808765 LOC107818245 LOC107789216 LOC107810604 LOC107770087
LOC107829370 LOC107809628 LOC107759638 LOC107818002 LOC107794936 LOC107792975 LOC107823209 LOC107787402 LOC107765921 LOC107774468 LOC107828880 LOC107806332 LOC107801880 LOC107765647 LOC107787669 LOC107823547 LOC107798210 LOC107786603 LOC107784347 LOC107791972 LOC107763593 LOC107764801 LOC107799143 LOC107809483 LOC107801195
LOC107779724 LOC107827768 LOC107824197 TRNAG-UCC LOC107788313 LOC107779861 LOC107821907 LOC107768040 LOC107783578 LOC107766177 LOC107786461 LOC107803547 LOC107803051 LOC107828364 LOC107765623 LOC107811416 LOC107828472 LOC107830137 LOC107774310 LOC107793483 LOC107793987 LOC107777461 LOC107794352 LOC107821090 LOC107809333
LOC107826873 LOC107801105 LOC107760010 LOC107777403 LOC107789474 LOC107814340 LOC107796861 LOC107811782 LOC107779193 LOC107806480 LOC107803382 LOC107781251 LOC107830260 LOC107826041 LOC107796028 LOC107811537 LOC107831761 LOC107815437 LOC107805042 LOC107784360 LOC107832462 LOC107763534 LOC107780061 LOC107821865 LOC107795686
LOC107813389 LOC107775302 LOC107767901 LOC107821920 LOC107783597 LOC107789975 LOC107783979 LOC107784061 LOC107809353 LOC107818761 LOC107789367 LOC107817274 LOC107800598 LOC107825446 LOC107817864 LOC107823238 LOC107811269 LOC107794400 LOC107797718 LOC107791410 LOC107793135 LOC107765530 LOC107805157 LOC107804843 LOC107795790
LOC107771225 LOC107775337 LOC107762350 LOC107767444 LOC107830404 LOC107789382 LOC107832319 LOC107801802 LOC107828633 LOC107792808 LOC107802567 LOC107792726 LOC107760918 LOC107770427 LOC107773591 LOC107807466 LOC107813915 LOC107786991 LOC107812235 LOC107769375 LOC107771093 LOC107768884 LOC107812133 LOC107761665 LOC107812838
LOC107795083 LOC107807256 LOC107808273 LOC107770681 LOC107761193 LOC107820136 LOC107775423 LOC107827396 LOC107796568 LOC107807471 LOC107828984 LOC107812458 TRNAC-GCA LOC107807476 LOC107803700 LOC107775690 LOC107805490 LOC107819195 LOC107783542 LOC107759090 LOC107811571 LOC107820026 LOC107819277 LOC107773166 LOC107820992
LOC107794943 LOC107768985 LOC107812808 LOC107826422 LOC107807060 LOC107786289 LOC107760115 LOC107799541 LOC107791447 LOC107804870 LOC107818868 LOC107813106 LOC107770999 LOC107821947 LOC107773755 LOC107779806 LOC107772261 LOC107814130 LOC107769481 LOC107830647 LOC107807302 LOC107777802 LOC107799778 LOC107776468 LOC107815665
LOC107772089 LOC107808143 LOC107795662 LOC107783010 LOC107821037 LOC107795144 LOC107806781 LOC107830831 LOC107773205 LOC107818977 LOC107823379 LOC107822810 LOC107807780 LOC107795178 LOC107767587 LOC107808022 LOC107783882 LOC107813766 LOC107786809 LOC107798623 LOC107772173 LOC107800271 LOC107812400 LOC107766513 LOC107780341
LOC107795659 LOC107767442 LOC107819555 LOC107804212 LOC107792694 LOC107816888 LOC107768095 LOC107807547 LOC107811496 LOC107788518 LOC107806417 LOC107802424 LOC107796478 LOC107821089 LOC107776975 LOC107821035 LOC107828850 LOC107771889 LOC107825021 LOC107760710 LOC107828439 LOC107802932 LOC107795501 LOC107819932 LOC107777396
LOC107759834 LOC107801273 LOC107765311 LOC107768961 LOC107790177 LOC107793088 LOC107761021 LOC107800192 LOC107764364 LOC107790660 LOC107804946 LOC107768344 LOC107761187 LOC107773645 LOC107823295 LOC107775170 LOC107799619 LOC107803946 TRNAG-ACC LOC107765605 LOC107775535 LOC107801999 LOC107804812 LOC107826459 LOC107778439
LOC107815151 LOC107796698 LOC107830686 LOC107819817 LOC107794883 LOC107827666 LOC107795669 LOC107807172 LOC107814535 LOC107769912 LOC107812353 LOC107818872 LOC107808063 LOC107832072 LOC107806131 LOC107793413 LOC107809963 LOC107791289 LOC107826392 LOC107772650 LOC107821237 LOC107816077 LOC107802292 LOC107817543 LOC107798159
LOC107826749 LOC107786734 LOC107829835 LOC107764043 LOC107760751 LOC107828148 LOC107767538 LOC107804440 LOC107804306 LOC107800324 LOC107827223 LOC107816635 LOC107800633 LOC107813093 LOC107785357 LOC107826739 LOC107825922 LOC107777903 LOC107789358 LOC107820435 LOC107800506 LOC107795182 LOC107794050 LOC107825336 LOC107801584
LOC107789153 LOC107800590 LOC107775379 LOC107818672 LOC107766860 LOC107809323 LOC107826305 LOC107798774 LOC107790192 LOC107777335 LOC107812930 LOC107774701 LOC107826633 LOC107812832 LOC107808707 LOC107799024 LOC107783201 LOC107759438 LOC107812208 LOC107805744 TRNAP-UGG LOC107825673 LOC107767322 LOC107788417 LOC107817127
LOC107770544 LOC107795972 LOC107821810 LOC107819634 LOC107817434 LOC107762801 LOC107813622 LOC107790476 LOC107819319 LOC107809414 LOC107769525 LOC107794447 LOC107767367 LOC107781194 LOC107765843 LOC107763814 LOC107798427 LOC107827619 LOC107797486 LOC107829077 LOC107810898 LOC107831181 LOC107778949 LOC107830900 LOC107823034
LOC107791499 LOC107766533 LOC107763378 LOC107806457 LOC107815939 LOC107767876 LOC107771285 LOC107794918 LOC107829640 LOC107805716 LOC107802898 LOC107784781 LOC107789356 LOC107801162 LOC107795622 LOC107829618 LOC107781709 TRNAR-CCU LOC107792866 LOC107776964 LOC107802871 LOC107810684 LOC107777307 LOC107832822 LOC107812548
LOC107768185 LOC107821309 LOC107831332 LOC107814406 LOC107791892 LOC107817226 LOC107808685 LOC107780915 LOC107825645 LOC107792992 LOC107779353 LOC107790667 LOC107786219 LOC107784541 LOC107831706 LOC107759247 LOC107813992 LOC107824253 LOC107770229 LOC107766820 LOC107818588 LOC107812218 LOC107783561 LOC107821547 LOC107817212
LOC107759036 LOC107789890 LOC107802334 LOC107771931 LOC107829574 LOC107790782 LOC107823193 LOC107819811 LOC107767647 LOC107793696 LOC107821236 LOC107767066 LOC107806904 LOC107809925 LOC107814266 LOC107781977 LOC107818393 LOC107809797 LOC107829484 LOC107831770 LOC107762237 LOC107764753 LOC107829416 LOC107813278 LOC107806747
LOC107775939 LOC107803854 LOC107791841 LOC107775877 LOC107822874 LOC107796067 LOC107809744 LOC107771075 LOC107782853 LOC107804905 LOC107787704 LOC107802679 LOC107767605 LOC107813039 LOC107765554 LOC107831963 LOC107804663 LOC107782544 LOC107808564 LOC107804782 LOC107782763 LOC107772200 LOC107818994 LOC107829035 LOC107778124
LOC107770720 LOC107775932 LOC107808176 LOC107816370 LOC107759577 LOC107830249 LOC107823330 LOC107783246 LOC107798685 LOC107805633 LOC107802989 LOC107818001 LOC107768585 LOC107827156 LOC107812963 LOC107772581 LOC107811174 LOC107828123 LOC107774551 LOC107828346 LOC107832460 LOC107820478 LOC107764385 LOC107810182 LOC107799058
TRNAS-CGA LOC107766677 LOC107782931 LOC107808592 LOC107780671 LOC107817621 LOC107802311 LOC107815817 LOC107832187 LOC107789623 LOC107823721 LOC107794516 LOC107813390 TRNAA-CGC LOC107808510 LOC107808554 LOC107832565 LOC107767907 LOC107825299 LOC107794999 LOC107779422 LOC107809394 LOC107801960 LOC107815420 LOC107818696
LOC107819359 LOC107828159 LOC107800205 LOC107774004 LOC107817329 LOC107771338 LOC107762099 LOC107831666 LOC107822488 LOC107787415 LOC107762021 LOC107816883 LOC107800296 LOC107803079 LOC107781432 LOC107767787 LOC107793441 LOC107800946 LOC107832631 LOC107785170 LOC107785364 LOC107826618 LOC107812879 LOC107832001 LOC107825126
LOC107792050 LOC107787592 LOC107830818 LOC107775373 LOC107782349 LOC107794733 petN LOC107761054 LOC107822315 LOC107786424 LOC107801661 LOC107799141 LOC107812461 LOC107821555 LOC107773768 LOC107804607 LOC107830954 LOC107813779 LOC107773265 LOC107818289 LOC107801689 LOC107789206 LOC107816582 LOC107811767 LOC107781195
LOC107769112 LOC107774902 LOC107785851 LOC107791571 LOC107789464 LOC107825282 LOC107786649 LOC107797108 LOC107805964 LOC107829084 LOC107825168 LOC107767414 LOC107781795 LOC107795338 LOC107779891 LOC107772562 LOC107787314 LOC107802348 LOC107764569 LOC107778349 LOC107826030 LOC107780781 LOC107806287 LOC107779260 LOC107804047
LOC107814101 LOC107816411 LOC107790588 LOC107785579 LOC107830799 LOC107759589 LOC107785994 LOC107759917 LOC107831871 LOC107820090 LOC107798539 LOC107823080 LOC107824973 LOC107793651 LOC107797942 LOC107788501 LOC107790858 LOC107816756 LOC107777979 LOC107769990 LOC107828701 LOC107808989 LOC107788340 LOC107801907 LOC107760956
LOC107766182 LOC107764551 LOC107795705 LOC107784448 LOC107806520 LOC107791524 LOC107776929 LOC107759017 LOC107797559 LOC107791698 LOC107790188 LOC107809480 LOC107775712 LOC107825822 LOC107817785 LOC107779131 LOC107799062 LOC107810609 LOC107768939 LOC107797102 LOC107824023 LOC107791751 LOC107829848 LOC107776732 LOC107801224
LOC107760131 LOC107773943 LOC107813609 LOC107797386 LOC107781110 LOC107760906 LOC107778070 LOC107759012 LOC107812273 LOC107823497 LOC107765234 LOC107759927 LOC107815281 LOC107796205 LOC107823228 LOC107789072 LOC107814008 LOC107795110 LOC107783622 LOC107776851 LOC107767827 LOC107822104 LOC107808984 LOC107781493 LOC107810900
LOC107759154 LOC107832775 LOC107770765 LOC107782477 LOC107803118 LOC107773848 LOC107786305 LOC107788183 LOC107819442 LOC107791097 LOC107764756 LOC107800898 LOC107782443 LOC107795731 LOC107815618 LOC107790973 LOC107770120 LOC107784589 LOC107804794 LOC107790957 LOC107765824 LOC107796343 LOC107824546 LOC107786636 LOC107803313
LOC107810446 LOC107787679 LOC107793313 LOC107824530 LOC107788859 LOC107809699 LOC107829504 LOC107784583 LOC107789203 LOC107821518 LOC107825342 LOC107825380 LOC107815427 LOC107800199 LOC107820119 LOC107821780 LOC107763575 LOC107766172 LOC107832667 LOC107779152 LOC107822090 LOC107790508 LOC107764906 LOC107802948 LOC107807132
LOC107791360 LOC107761396 LOC107765512 LOC107782980 LOC107771264 LOC107765429 LOC107830712 LOC107778510 LOC107790607 LOC107773392 LOC107767362 LOC107786096 LOC107832742 LOC107804169 LOC107797839 LOC107813357 LOC107803437 LOC107816598 LOC107816896 LOC107765116 LOC107819026 LOC107805126 LOC107797993 LOC107796654 LOC107786712
LOC107777449 LOC107822639 LOC107773578 LOC107774406 LOC107766834 LOC107825003 LOC107760444 LOC107771371 LOC107817854 LOC107786158 LOC107775358 LOC107784640 LOC107816679 LOC107826915 LOC107824894 LOC107770221 LOC107808447 LOC107831215 LOC107808437 LOC107772211 LOC107774036 LOC107763659 LOC107809035 LOC107805288 LOC107822844
LOC107794156 LOC107789234 LOC107823558 LOC107770153 LOC107770653 LOC107795626 LOC107766620 LOC107767215 LOC107780684 LOC107803747 LOC107817346 LOC107808054 LOC107803048 LOC107767678 LOC107762982 LOC107801160 LOC107829387 LOC107831628 LOC107811483 LOC107791212 LOC107816828 LOC107826086 LOC107779798 LOC107784060 LOC107803872
LOC107799693 LOC107759962 LOC107791770 LOC107809875 LOC107786947 LOC107822241 LOC107804602 LOC107828048 LOC107774026 LOC107798939 LOC107776297 LOC107802261 LOC107788436 LOC107813345 LOC107761297 LOC107824778 LOC107775340 LOC107810972 LOC107765648 LOC107759814 LOC107772476 LOC107780896 LOC107776002 LOC107782247 LOC107813036
LOC107768717 LOC107811379 LOC107823255 LOC107768528 LOC107822773 LOC107781506 LOC107804299 LOC107794399 LOC107813079 LOC107763957 LOC107783801 LOC107778325 LOC107800585 LOC107760768 LOC107794448 LOC107826861 LOC107762693 LOC107770514 LOC107791125 LOC107770590 LOC107820822 LOC107782796 LOC107804286 LOC107811917 LOC107795282
LOC107806558 LOC107767939 LOC107825961 LOC107768184 LOC107832433 LOC107796358 LOC107808856 LOC107819743 LOC107776111 LOC107764680 LOC107812239 LOC107786561 LOC107814485 LOC107831651 LOC107821981 LOC107786593 LOC107829331 LOC107806936 LOC107760518 LOC107773298 LOC107761184 LOC107780952 LOC107781720 LOC107795563 LOC107828487
LOC107831702 LOC107759839 LOC107778218 LOC107803236 LOC107759533 LOC107808988 LOC107764894 LOC107774632 LOC107793015 LOC107794974 LOC107829789 LOC107769036 LOC107769461 LOC107808730 LOC107812408 LOC107792466 LOC107831942 LOC107759286 LOC107776260 LOC107802653 LOC107782743 LOC107761823 LOC107809397 LOC107807422 LOC107794894
LOC107820553 LOC107796154 LOC107795208 LOC107812947 LOC107765374 LOC107803439 LOC107826276 LOC107797646 LOC107825885 LOC107772813 LOC107823551 LOC107802337 LOC107803673 LOC107787650 LOC107770886 LOC107793656 LOC107832028 LOC107779115 LOC107785356 LOC107818581 LOC107765163 LOC107769743 LOC107821488 LOC107764434 LOC107802581
LOC107761636 LOC107830982 LOC107770739 LOC107826168 LOC107828018 LOC107825058 LOC107781074 LOC107813318 LOC107778048 LOC107801813 LOC107764415 LOC107805625 LOC107795767 LOC107775736 LOC107798245 LOC107820742 LOC107768416 LOC107763642 LOC107793485 LOC107775410 LOC107770633 LOC107808132 LOC107826606 LOC107771455 LOC107774251
LOC107787479 LOC107810189 LOC107790159 LOC107774174 LOC107826508 LOC107773535 LOC107784175 LOC107767337 LOC107806783 LOC107768411 LOC107827823 LOC107761624 LOC107790710 LOC107825327 LOC107798304 LOC107812377 LOC107811180 LOC107805518 LOC107762966 LOC107802209 LOC107777541 LOC107820594 LOC107812801 LOC107762228 LOC107776277
LOC107806669 LOC107794369 LOC107830631 LOC107811987 LOC107770206 LOC107785642 LOC107821671 LOC107783537 LOC107767283 LOC107788688 LOC107827854 LOC107787625 LOC107809494 LOC107762073 LOC107806652 LOC107797669 LOC107791501 LOC107794411 LOC107823093 LOC107816991 LOC107785714 LOC107786935 LOC107770828 LOC107787624 LOC107822824
LOC107796796 LOC107786304 LOC107806495 LOC107821819 LOC107760185 LOC107759448 LOC107813999 LOC107828874 LOC107815828 LOC107789143 LOC107760104 LOC107770486 LOC107799249 LOC107800085 LOC107786810 LOC107805322 LOC107830941 LOC107764259 LOC107802990 LOC107797724 LOC107760307 LOC107821033 LOC107776514 LOC107765249 LOC107810065
LOC107785764 LOC107790995 LOC107806625 LOC107792652 LOC107808950 LOC107767759 LOC107787076 LOC107783219 LOC107805303 LOC107791004 LOC107793822 LOC107763852 LOC107812809 LOC107769992 LOC107808559 LOC107786518 LOC107798949 LOC107823654 LOC107780627 LOC107802230 LOC107831441 LOC107827895 LOC107806401 LOC107800490 LOC107819084
LOC107770693 LOC107766630 LOC107805593 LOC107785660 LOC107792379 LOC107782023 LOC107778878 LOC107779802 LOC107822389 LOC107788159 LOC107764330 LOC107793607 LOC107808103 LOC107822805 LOC107771954 LOC107819882 LOC107804691 LOC107788845 LOC107760263 LOC107809639 LOC107809331 LOC107816234 LOC107804556 LOC107832783 LOC107772249
LOC107798454 LOC107760928 orf120 LOC107789073 LOC107787999 LOC107816941 LOC107760551 LOC107820068 LOC107761440 LOC107771267 LOC107820585 LOC107790595 LOC107787542 LOC107759498 LOC107760481 LOC107799100 LOC107795191 LOC107802991 LOC107772498 LOC107774409 LOC107792260 LOC107816536 LOC107794229 LOC107770692 LOC107815532
LOC107801527 LOC107817680 LOC107791982 LOC107785211 LOC107817877 LOC107776322 LOC107824641 LOC107832827 LOC107783275 LOC107822558 LOC107823794 LOC107780542 LOC107767975 LOC107808577 LOC107820442 LOC107779914 TRNAA-AGC LOC107826053 LOC107800023 LOC107808981 LOC107785316 LOC107767353 LOC107787273 LOC107782782 LOC107760463
LOC107794052 LOC107823092 LOC107771589 LOC107774293 LOC107782697 LOC107770432 LOC107763905 LOC107820934 LOC107817807 LOC107772834 LOC107790205 LOC107815790 LOC107823177 LOC107771323 LOC107796497 LOC107783999 LOC107768988 LOC107792479 LOC107831172 LOC107796545 LOC107797772 LOC107763102 LOC107775970 LOC107821378 LOC107773489
LOC107807654 LOC107762672 LOC107759097 LOC107773720 LOC107779384 LOC107759526 LOC107786359 LOC107832436 LOC107765404 LOC107801954 LOC107814951 LOC107760174 LOC107792562 LOC107804262 TRNAQ-UUG LOC107763745 LOC107764189 LOC107783671 LOC107791324 LOC107787268 LOC107807974 LOC107821383 LOC107781670 LOC107762365 LOC107798336
LOC107800011 LOC107761523 LOC107785314 LOC107772060 LOC107805424 LOC107812617 LOC107785917 LOC107790856 LOC107806274 TRNAV-AAC LOC107777373 LOC107817835 LOC107832472 LOC107800077 LOC107813268 LOC107808732 LOC107815111 LOC107768076 LOC107807112 LOC107761462 LOC107767352 LOC107797539 LOC107760420 LOC107782751 LOC107782437
LOC107761981 LOC107780182 LOC107793024 LOC107784221 LOC107815115 LOC107818475 LOC107825210 LOC107830774 LOC107796414 LOC107779462 LOC107786010 LOC107791951 LOC107762269 LOC107806186 LOC107807633 LOC107764543 LOC107801953 LOC107809791 LOC107809530 LOC107814187 LOC107794663 LOC107812839 LOC107826190 LOC107808480 LOC107799900
LOC107784545 LOC107771303 LOC107816129 LOC107819800 LOC107827960 LOC107794552 LOC107809578 LOC107783523 LOC107824158 LOC107824814 LOC107808290 LOC107763794 LOC107761828 LOC107808356 LOC107798519 LOC107806453 LOC107777389 LOC107810817 LOC107779414 LOC107787001 LOC107785423 LOC107821156 LOC107818652 LOC107822379 LOC107776830
LOC107789148 LOC107810331 LOC107763496 LOC107793320 LOC107775323 LOC107774818 LOC107824442 LOC107792647 LOC107798536 LOC107792233 LOC107768665 LOC107810824 LOC107786318 LOC107781694 LOC107777640 LOC107805925 LOC107763396 LOC107767751 LOC107765082 LOC107774894 LOC107825657 LOC107793552 LOC107819807 LOC107806540 LOC107779929
LOC107764615 LOC107759828 LOC107802809 LOC107803957 LOC107819845 LOC107832081 LOC107793764 LOC107818718 LOC107804061 LOC107774304 LOC107806600 LOC107759377 LOC107824221 LOC107831048 LOC107820870 LOC107763129 LOC107826964 LOC107817828 LOC107831075 LOC107789563 LOC107777780 LOC107779126 LOC107771430 LOC107790800 LOC107818563
LOC107768765 LOC107788509 LOC107806147 LOC107821167 LOC107821700 LOC107812821 LOC107780574 LOC107788292 LOC107787133 LOC107788576 LOC107799580 LOC107760757 LOC107805696 LOC107821891 LOC107784995 LOC107776056 LOC107781885 LOC107785171 LOC107762968 LOC107820421 LOC107762203 LOC107801180 LOC107792461 LOC107800674 LOC107779836
LOC107779809 LOC107768954 LOC107788787 LOC107802273 LOC107790628 LOC107827147 LOC107769928 LOC107759940 LOC107820521 LOC107768561 LOC107795447 LOC107774612 LOC107801901 LOC107826657 TRNAS-GCU LOC107808160 LOC107807769 LOC107815223 LOC107802144 LOC107789026 LOC107826961 LOC107797454 LOC107788882 LOC107808064 LOC107794592
LOC107792048 LOC107768566 LOC107819753 LOC107768496 LOC107805982 LOC107807995 LOC107817312 LOC107782154 LOC107789666 LOC107773989 LOC107827003 LOC107816149 TRNAM-CAU LOC107781185 LOC107785476 LOC107782211 LOC107767302 LOC107806078 LOC107824045 LOC107762954 LOC107827417 LOC107807379 LOC107780369 LOC107777176 LOC107819570
LOC107778881 LOC107807935 LOC107820674 LOC107785488 LOC107817623 LOC107763967 LOC107812009 LOC107783854 LOC107773747 LOC107819452 LOC107787081 LOC107774577 LOC107823225 LOC107763939 LOC107807914 LOC107809717 LOC107785773 LOC107804287 LOC107769187 LOC107802867 LOC107832025 LOC107792200 LOC107782921 LOC107766304 LOC107818570
LOC107764638 LOC107792312 LOC107790004 LOC107762549 LOC107817356 LOC107786046 LOC107796480 LOC107789205 LOC107826264 LOC107763191 LOC107793212 LOC107831741 LOC107761233 LOC107783001 LOC107768722 LOC107770991 LOC107830130 LOC107813129 LOC107809829 LOC107805202 LOC107822492 LOC107819504 LOC107771374 LOC107827998 LOC107787714
LOC107782431 LOC107769921 LOC107826426 LOC107779962 LOC107785985 LOC107824139 LOC107795511 LOC107782724 LOC107803443 LOC107818196 LOC107793053 LOC107821778 LOC107795530 LOC107797119 LOC107787362 LOC107809436 LOC107827588 LOC107805655 LOC107792051 LOC107788793 LOC107762969 LOC107776762 LOC107781023 LOC107820345 LOC107810445
LOC107784031 LOC107827409 LOC107831015 LOC107831701 LOC107800347 LOC107786011 LOC107785821 LOC107782603 LOC107799152 LOC107785503 LOC107791188 LOC107800895 LOC107761118 LOC107818962 LOC107830284 LOC107795325 LOC107813673 LOC107764738 LOC107782916 LOC107765920 LOC107761486 LOC107791948 LOC107799523 LOC107785060 LOC107813684
LOC107759222 LOC107784082 LOC107791575 LOC107775276 LOC107804883 LOC107831417 LOC107825946 LOC107797821 LOC107763299 LOC107767303 LOC107812672 LOC107788244 LOC107806909 trnG LOC107813878 LOC107782006 LOC107816630 LOC107826218 LOC107832019 LOC107812564 LOC107801365 LOC107826189 LOC107821287 LOC107806859 LOC107782622
LOC107832846 LOC107816549 LOC107810833 LOC107759265 LOC107792433 LOC107811148 LOC107783460 LOC107761813 LOC107814226 LOC107767424 LOC107762277 LOC107800396 LOC107812700 LOC107778178 LOC107798334 LOC107763606 LOC107788911 LOC107767100 LOC107793827 LOC107778480 LOC107823283 LOC107821866 LOC107795861 LOC107803487 LOC107774327
LOC107786208 LOC107766500 LOC107831674 LOC107808172 LOC107802641 LOC107766743 LOC107770697 LOC107764126 LOC107824884 LOC107768189 LOC107816133 LOC107788821 LOC107820859 LOC107794134 LOC107775024 LOC107811002 LOC107786019 LOC107800769 LOC107774662 LOC107804380 LOC107783502 LOC107795980 LOC107830318 LOC107820121 LOC107828246
LOC107763328 LOC107765961 LOC107772091 LOC107760315 LOC107765872 LOC107802402 LOC107770831 LOC107780372 LOC107809914 LOC107767891 LOC107777551 LOC107825304 LOC107827615 LOC107799860 LOC107764409 LOC107765844 LOC107821767 LOC107769652 LOC107776392 LOC107828062 LOC107779190 LOC107825115 LOC107802861 LOC107814150 LOC107777941
LOC107832714 LOC107816070 LOC107771428 LOC107830456 LOC107778871 LOC107808244 LOC107774489 LOC107759974 LOC107830967 LOC107796517 LOC107782741 LOC107805146 LOC107763028 LOC107783740 LOC107779402 LOC107828565 LOC107822685 LOC107831093 LOC107810109 LOC107791758 LOC107766287 LOC107799515 LOC107770803 LOC107794648 LOC107778986
